Pathway: Cysteine and methionine metabolism - Acidianus sp. HS-5
KEGG pathway acih00270
Organism: Acidianus sp. HS-5 (Prokaryotes > Archaea > Thermoproteota > Acidianus)
Genes are placed on KEGG's reference pathway by orthology. The organism may not use every step.
Class: Metabolism > Amino acid metabolism

Methionine biosynthesis, aspartate => homoserine => methionine (module M00017, partly present):
(1) L-Aspartate => 4-Phospho-L-aspartate. ATP + L-Aspartate <=> ADP + 4-Phospho-L-aspartate (R00480, EC 2.7.2.4). Catalysed by aspartate kinase: HS5_27740.
(2) 4-Phospho-L-aspartate => L-Aspartate 4-semialdehyde. L-Aspartate 4-semialdehyde + Orthophosphate + NADP+ <=> 4-Phospho-L-aspartate + NADPH + H+ (R02291, EC 1.2.1.11). Catalysed by aspartate-semialdehyde dehydrogenase: HS5_27750.
(3) L-Aspartate 4-semialdehyde <=> L-Homoserine. L-Homoserine + NAD+ <=> L-Aspartate 4-semialdehyde + NADH + H+ (R01773, EC 1.1.1.3). Catalysed by homoserine dehydrogenase: HS5_24870. Alternatively: L-Homoserine + NADP+ <=> L-Aspartate 4-semialdehyde + NADPH + H+ (R01775, EC 1.1.1.3). Catalysed by homoserine dehydrogenase: HS5_24870.
(4) L-Homoserine <=> O-Succinyl-L-homoserine. Reaction R01777. No gene is listed for this step.
(5) O-Succinyl-L-homoserine => L-Cystathionine. O-Succinyl-L-homoserine + L-Cysteine <=> L-Cystathionine + Succinate (R03260, EC 2.5.1.48). Catalysed by cystathionine gamma-synthase: HS5_09790.
(6) From the product of step 3: L-Homoserine => O-Phospho-L-homoserine. ATP + L-Homoserine <=> ADP + O-Phospho-L-homoserine (R01771, EC 2.7.1.39). Catalysed by homoserine kinase: HS5_09780.
(7) O-Phospho-L-homoserine => L-Cystathionine. Reaction R13363. No gene is listed for this step.
(8) L-Cystathionine => L-Homocysteine. Reaction R01286. No gene is listed for this step.
(9) L-Homocysteine => L-Methionine. 5-Methyltetrahydropteroyltri-L-glutamate + L-Homocysteine <=> Tetrahydropteroyltri-L-glutamate + L-Methionine (R04405, EC 2.1.1.14). Catalysed by 5-methyltetrahydropteroyltriglutamate--homocysteine methyltransferase: HS5_20930, HS5_20940.

Methionine degradation (module M00035, partly present):
(1) L-Methionine => S-Adenosyl-L-methionine. Orthophosphate + Diphosphate + S-Adenosyl-L-methionine <=> ATP + L-Methionine + H2O (R00177, EC 2.5.1.6). Catalysed by S-adenosylmethionine synthetase: HS5_19970.
(2) S-Adenosyl-L-methionine => S-Adenosyl-L-homocysteine. S-Adenosyl-L-methionine + DNA cytosine <=> S-Adenosyl-L-homocysteine + 5-Methylcytosine in DNA (R04858, EC 2.1.1.37). Catalysed by DNA (cytosine-5)-methyltransferase 1: HS5_21840.
(3) S-Adenosyl-L-homocysteine => L-Homocysteine. S-Adenosyl-L-homocysteine + H2O <=> Adenosine + L-Homocysteine (R00192, EC 3.13.2.1). Catalysed by adenosylhomocysteinase: HS5_19600.
(4) L-Serine + L-Homocysteine => L-Cystathionine. Reaction R01290. No gene is listed for this step.

Further reactions:
- S-Adenosyl-L-methionine => S-Adenosylmethioninamine. S-Adenosyl-L-methionine + H+ <=> S-Adenosylmethioninamine + CO2 (R00178, EC 4.1.1.50). Catalysed by S-adenosylmethionine decarboxylase: HS5_25530, HS5_27020.
- S-Adenosylmethioninamine => 5'-Methylthioadenosine. S-Adenosylmethioninamine + Putrescine <=> 5'-Methylthioadenosine + Spermidine (R01920, EC 2.5.1.16). Catalysed by spermidine synthase: HS5_21880.
- 5'-Methylthioadenosine => S-Methyl-5-thio-D-ribose 1-phosphate. 5'-Methylthioadenosine + Orthophosphate <=> Adenine + S-Methyl-5-thio-D-ribose 1-phosphate (R01402, EC 2.4.2.28). Catalysed by 5'-methylthioadenosine phosphorylase: HS5_17590, HS5_00440, HS5_00990, HS5_09540.
- O-Acetyl-L-homoserine => L-Homocysteine. O-Acetyl-L-homoserine + Thiosulfate + Thioredoxin + H+ <=> L-Homocysteine + Sulfite + Thioredoxin disulfide + Acetate (R02026). Catalysed by cystathionine gamma-synthase: HS5_09790.
- O-Acetyl-L-homoserine => L-Cystathionine. O-Acetyl-L-homoserine + L-Cysteine <=> L-Cystathionine + Acetate (R03217, EC 2.5.1.48). Catalysed by cystathionine gamma-synthase: HS5_09790.
- O-Succinyl-L-homoserine => 2-Oxobutanoate. O-Succinyl-L-homoserine + H2O <=> 2-Oxobutanoate + Succinate + Ammonia (R00999, EC 2.5.1.48). Catalysed by cystathionine gamma-synthase: HS5_09790.
- O-Succinyl-L-homoserine => L-Homocysteine. O-Succinyl-L-homoserine + Hydrogen sulfide <=> L-Homocysteine + Succinate (R01288, EC 2.5.1.48). Catalysed by cystathionine gamma-synthase: HS5_09790.
- 3-Sulfino-L-alanine => 3-Sulfinylpyruvate. 3-Sulfino-L-alanine + 2-Oxoglutarate <=> 3-Sulfinylpyruvate + L-Glutamate (R02619, EC 2.6.1.1). Catalysed by aspartate aminotransferase: HS5_27590.
- L-Cysteine <=> Mercaptopyruvate. L-Cysteine + 2-Oxoglutarate <=> Mercaptopyruvate + Glutamate (R00896, EC 2.6.1.1). Catalysed by aspartate aminotransferase: HS5_27590.
- L-Cysteate <=> 3-Sulfopyruvate. L-Cysteate + 2-Oxoglutarate <=> 3-Sulfopyruvate + L-Glutamate (R02433, EC 2.6.1.1). Catalysed by aspartate aminotransferase: HS5_27590.
- 3-Phosphonooxypyruvate <=> 3-Phospho-D-glycerate. 3-Phospho-D-glycerate + NAD+ <=> 3-Phosphonooxypyruvate + NADH + H+ (R01513, EC 1.1.1.95). Catalysed by D-3-phosphoglycerate dehydrogenase / 2-oxoglutarate reductase: HS5_27500.
- (2R)-3-Sulfolactate <=> 3-Sulfopyruvate. (2R)-3-Sulfolactate + NAD+ <=> 3-Sulfopyruvate + NADH + H+ (R07136, EC 1.1.1.37). Catalysed by malate dehydrogenase: HS5_15980.
- (2R)-3-Sulfolactate => HSO3- + Pyruvate. (2R)-3-Sulfolactate <=> Pyruvate + HSO3- (R07633, EC 4.4.1.24). Catalysed by (2R)-sulfolactate sulfo-lyase subunit alpha: HS5_05250; (2R)-sulfolactate sulfo-lyase subunit beta: HS5_05260.
